Organism: Nitrosophilus alvini EPR55-1, genome GCF_015100395.1 (Campylobacterota); 4 of 8 orthologous groups of one pathway present.

- Rpe, Ribulose-5-phosphate 3-epimerase (COG0036; EC 5.1.3.1): EPR_RS07885 (WP_200762680.1, 213 aa)
  D-ribulose 5-phosphate = D-xylulose 5-phosphate
- RpiB, Ribose 5-phosphate isomerase B (COG0698; EC 5.3.1.6): EPR_RS03685 (WP_200763927.1, 145 aa)
  aldehydo-D-ribose 5-phosphate = D-ribulose 5-phosphate
- TktA, Transketolase (COG0021; EC 2.2.1.1): EPR_RS01045 (WP_200763214.1, 647 aa)
  D-sedoheptulose 7-phosphate + D-glyceraldehyde 3-phosphate = aldehydo-D-ribose 5-phosphate + D-xylulose 5-phosphate
- TalB, Transaldolase (COG0176; EC 2.2.1.2): EPR_RS07465 (WP_200762605.1, 328 aa)
  D-sedoheptulose 7-phosphate + D-glyceraldehyde 3-phosphate = D-erythrose 4-phosphate + beta-D-fructose 6-phosphate
Not found in this genome: Zwf (COG0364), Pgl (COG0363), Gnd (COG0362), RpiA (COG0120)

Pathway or system: Pentose phosphate pathway.
